A KEGG organism pathway
Organism: Congregibacter brevis (Prokaryotes > Bacteria > other Gammaproteobacteria > Congregibacter)
Genes are placed on KEGG's reference pathway by orthology. The organism may not use every step.
Only part of this genome's gene assignments is listed here.

Reactions:
  Thiamin monophosphate => Thiamin diphosphate. ATP + Thiamin monophosphate <=> ADP + Thiamin diphosphate (R00617, EC 2.7.4.16). Catalysed by thiamine-monophosphate kinase: thiL (R0137_16275).
  Thiamin monophosphate => Thiamine. Thiamin monophosphate + H2O <=> Thiamine + Orthophosphate (R02135, EC 3.1.3.100). Catalysed by ribosome biogenesis GTPase / thiamine phosphate phosphatase: rsgA (R0137_16575).
  Thiamin diphosphate => Thiamin monophosphate. Thiamin diphosphate + H2O <=> Thiamin monophosphate + Orthophosphate (R00615, EC 3.6.1.-). Catalysed by ribosome biogenesis GTPase / thiamine phosphate phosphatase: rsgA.
  Thiamin diphosphate => Thiamin triphosphate. Thiamin diphosphate + ADP <=> Thiamin triphosphate + AMP (R11319, EC 2.7.4.3). Catalysed by adenylate kinase: adk (R0137_12715).
  D-Glyceraldehyde 3-phosphate + Pyruvate => 1-Deoxy-D-xylulose 5-phosphate. Pyruvate + D-Glyceraldehyde 3-phosphate <=> 1-Deoxy-D-xylulose 5-phosphate + CO2 (R05636, EC 2.2.1.7). Catalysed by 1-deoxy-D-xylulose-5-phosphate synthase: dxs (R0137_16215).

Name of this pathway: Thiamine metabolism - Congregibacter brevis
KEGG pathway cbrv00730
Class: Metabolism > Metabolism of cofactors and vitamins
